CTP biosynthesis via de novo pathway in Rhodovulum adriaticum

Class: Pyrimidine metabolism. Proteins placed by automatic annotation (unreviewed entries).

Sub-pathway: UDP from UMP (UMPK route)
Step 1 of 1: UMP kinase (EC 2.7.4.22). Genes: pyrH (EV656_10344, A0A4R2NV69)
  UMP + ATP = UDP + ADP [RHEA:24400]

Sub-pathway: CTP from UDP
Step 2 of 2: CTP synthase (glutamine hydrolyzing) (EC 6.3.4.2). Genes: pyrG (EV656_102318, A0A4R2NW34)
  UTP + L-glutamine + ATP + H2O = CTP + L-glutamate + ADP + phosphate + 2 H(+) [RHEA:26426]
  UTP + NH4(+) + ATP = CTP + ADP + phosphate + 2 H(+) [RHEA:16597]
  L-glutamine + H2O = L-glutamate + NH4(+) [RHEA:15889]
